MapMan bin: Nucleotide metabolism > pyrimidines > salvage pathway > uracil phosphoribosyltransferase (UPP)
Species: Beta vulgaris
Database: MapMan bin assignment (PLAZA 5.0)
Identifier: 6.2.2.2
Parent bin: Nucleotide metabolism > pyrimidines > salvage pathway

Genes assigned to this bin (1):
- EL10Ac1g00952
